One subsystem of Aeromonas_bestiarum_S14_bc14__testmultiplegenomes_RAST_fbamodel_SEED_model (TheMEMOLab/SalmonMicrobialGenomeAtlas_SMGA), a genome-scale metabolic model of Aeromonas bestiarum: 14 reactions and 16 genes.
The model file names no subsystems; reactions are grouped by the subsystem or pathway that their identifiers have in BiGG, VMH, KEGG or MetaCyc, so a group may be only a fragment of its pathway.

reaction | equation | compartment | EC | gene rule | PMID
phosphoenolpyruvate N acetyl D mannosamine C 1 carboxyvinyltransferase phosphate hydrolysing 2 carboxy 2 oxoethyl forming | H2O + Phosphoenolpyruvate + N-Acetyl-D-mannosamine => Phosphate + Neu5Ac | cytosol_0 | 2.5.1.56, 4.1.3.19 | Aeromonas_bestiarum_S14_bc14__testmultiplegenomes.RAST.CDS.2387 or Aeromonas_bestiarum_S14_bc14__testmultiplegenomes.RAST.CDS.3630 | -
CTP N acetylneuraminate cytidylyltransferase | CTP + Neu5Ac => PPi + H+ + CMP-N-acetylneuraminate | cytosol_0 | 2.7.7.43 | Aeromonas_bestiarum_S14_bc14__testmultiplegenomes.RAST.CDS.2388 | -
UDP-N-acetylmuramate:NADP+ oxidoreductase | NADP + UDP-MurNAc <=> NADPH + H+ + UDP-N-acetylglucosamine enolpyruvate | cytosol_0 | 1.1.1.158, 1.3.1.98 | Aeromonas_bestiarum_S14_bc14__testmultiplegenomes.RAST.CDS.290 | -
chitobiose N acetylglucosaminohydrolase | H2O + Chitobiose => 2 N-Acetyl-D-glucosamine | cytosol_0 | 3.2.1.52 | Aeromonas_bestiarum_S14_bc14__testmultiplegenomes.RAST.CDS.3829 or Aeromonas_bestiarum_S14_bc14__testmultiplegenomes.RAST.CDS.2180 or Aeromonas_bestiarum_S14_bc14__testmultiplegenomes.RAST.CDS.3830 | -
ATP:N-acetyl-D-glucosamine 6-phosphotransferase | ATP + N-Acetyl-D-glucosamine => ADP + H+ + N-Acetyl-D-glucosamine 6-phosphate | cytosol_0 | 2.7.1.59 | Aeromonas_bestiarum_S14_bc14__testmultiplegenomes.RAST.CDS.1841 | -
N-Acetyl-D-glucosamine-6-phosphate amidohydrolase | H2O + N-Acetyl-D-glucosamine 6-phosphate <=> Acetate + D-Glucosamine phosphate | cytosol_0 | 3.5.1.25 | Aeromonas_bestiarum_S14_bc14__testmultiplegenomes.RAST.CDS.2177 or Aeromonas_bestiarum_S14_bc14__testmultiplegenomes.RAST.CDS.1341 | -
D glucosamine 6 phosphate aminohydrolase ketol isomerizing | H2O + D-Glucosamine phosphate => NH3 + D-fructose-6-phosphate | cytosol_0 | 3.5.99.6 | Aeromonas_bestiarum_S14_bc14__testmultiplegenomes.RAST.CDS.2178 | -
D-Glucosamine 1-phosphate 1,6-phosphomutase | D-Glucosamine1-phosphate <=> D-Glucosamine phosphate | cytosol_0 | 5.4.2.10 | Aeromonas_bestiarum_S14_bc14__testmultiplegenomes.RAST.CDS.4032 | -
rxn07473 | NAD + UDPglucuronate => NADH + CO2 + UDP-L-Ara4O | cytosol_0 | 1.1.1.305 | Aeromonas_bestiarum_S14_bc14__testmultiplegenomes.RAST.CDS.1527 | -
rxn07474 | L-Glutamate + UDP-L-Ara4O <=> 2-Oxoglutarate + UDP-L-Ara4N | cytosol_0 | 2.6.1.87, 2.6.1.92 | Aeromonas_bestiarum_S14_bc14__testmultiplegenomes.RAST.CDS.1529 | -
rxn07475 | 10-Formyltetrahydrofolate + UDP-L-Ara4N <=> H+ + Tetrahydrofolate + UDP-L-Ara4FN | cytosol_0 | 2.1.2.13 | Aeromonas_bestiarum_S14_bc14__testmultiplegenomes.RAST.CDS.1527 | -
Acetyl-CoA:D-glucosamine-1-phosphate N-acetyltransferase | Acetyl-CoA + D-Glucosamine1-phosphate => CoA + H+ + N-Acetyl-D-glucosamine1-phosphate | cytosol_0 | 2.3.1.157 | Aeromonas_bestiarum_S14_bc14__testmultiplegenomes.RAST.CDS.554 and Aeromonas_bestiarum_S14_bc14__testmultiplegenomes.RAST.CDS.554 | -
UTP:N-acetyl-alpha-D-glucosamine-1-phosphate uridylyltransferase | UTP + N-Acetyl-D-glucosamine1-phosphate => PPi + UDP-N-acetylglucosamine | cytosol_0 | 2.7.7.23 | Aeromonas_bestiarum_S14_bc14__testmultiplegenomes.RAST.CDS.554 and Aeromonas_bestiarum_S14_bc14__testmultiplegenomes.RAST.CDS.554 | -
Phosphoenolpyruvate UDP N acetyl D glucosamine 1 carboxyvinyl transferase | UDP-N-acetylglucosamine + Phosphoenolpyruvate => Phosphate + UDP-N-acetylglucosamine enolpyruvate | cytosol_0 | 2.5.1.7 | Aeromonas_bestiarum_S14_bc14__testmultiplegenomes.RAST.CDS.190 | -

Genes: Aeromonas_bestiarum_S14_bc14__testmultiplegenomes.RAST.CDS.2388, Aeromonas_bestiarum_S14_bc14__testmultiplegenomes.RAST.CDS.1529, Aeromonas_bestiarum_S14_bc14__testmultiplegenomes.RAST.CDS.2177, Aeromonas_bestiarum_S14_bc14__testmultiplegenomes.RAST.CDS.1341, Aeromonas_bestiarum_S14_bc14__testmultiplegenomes.RAST.CDS.2387, Aeromonas_bestiarum_S14_bc14__testmultiplegenomes.RAST.CDS.3630, Aeromonas_bestiarum_S14_bc14__testmultiplegenomes.RAST.CDS.2178, Aeromonas_bestiarum_S14_bc14__testmultiplegenomes.RAST.CDS.290, Aeromonas_bestiarum_S14_bc14__testmultiplegenomes.RAST.CDS.190, Aeromonas_bestiarum_S14_bc14__testmultiplegenomes.RAST.CDS.3829, Aeromonas_bestiarum_S14_bc14__testmultiplegenomes.RAST.CDS.2180, Aeromonas_bestiarum_S14_bc14__testmultiplegenomes.RAST.CDS.3830, Aeromonas_bestiarum_S14_bc14__testmultiplegenomes.RAST.CDS.1527, Aeromonas_bestiarum_S14_bc14__testmultiplegenomes.RAST.CDS.554, Aeromonas_bestiarum_S14_bc14__testmultiplegenomes.RAST.CDS.1841, Aeromonas_bestiarum_S14_bc14__testmultiplegenomes.RAST.CDS.4032

Subsystem: Amino sugar and nucleotide sugar metabolism